Organism: Mangrovihabitans endophyticus. Proteins placed by automatic annotation (unreviewed entries).

Sub-pathway: glycine from L-serine
Step 1 of 1: glycine hydroxymethyltransferase (EC 2.1.2.1). Genes: glyA (GCM10012284_37080, A0A8J3C273), glyA (GCM10012284_32190, A0A8J3FP12)
  (6R)-5,10-methylene-5,6,7,8-tetrahydrofolate + glycine + H2O = (6S)-5,6,7,8-tetrahydrofolate + L-serine [RHEA:15481]

Pathway: glycine biosynthesis (amino-acid biosynthesis) in Mangrovihabitans endophyticus.
